Protein sumoylation in Gasterosteus aculeatus aculeatus

Class: Protein modification. Proteins placed by automatic annotation (unreviewed entries).

Other members. Genes: ENSGACG00000003219.2 (G3NFY2), ENSGACG00000005176.2 (G3NNC5), ENSGACG00000012681.2 (G3PGN6), ENSGACG00000016894.2 (G3PXH6)
